Organism: Gordonia neofelifaecis NRRL B-59395. Proteins placed by automatic annotation (unreviewed entries).

Sub-pathway: UDP from UMP (UMPK route)
Step 1 of 1: UMP kinase (EC 2.7.4.22). Genes: pyrH (SCNU_08178, F1YIC1)
  UMP + ATP = UDP + ADP [RHEA:24400]

Sub-pathway: CTP from UDP
Step 2 of 2: CTP synthase (glutamine hydrolyzing) (EC 6.3.4.2). Genes: pyrG (SCNU_17565, F1YNG9)
  UTP + L-glutamine + ATP + H2O = CTP + L-glutamate + ADP + phosphate + 2 H(+) [RHEA:26426]
  UTP + NH4(+) + ATP = CTP + ADP + phosphate + 2 H(+) [RHEA:16597]
  L-glutamine + H2O = L-glutamate + NH4(+) [RHEA:15889]

Pathway: CTP biosynthesis via de novo pathway (pyrimidine metabolism) in Gordonia neofelifaecis NRRL B-59395.
